phosphatidylcholine acyl editing

Organism: Cajanus Cajan
Source: PigeonpeaCyc enzyme list, placed on PMN pathways by enzyme name (computationally predicted pathway/genome database)

Identifier: PWY-6803
Pathway class: Fatty Acid and Lipid Biosynthesis
Linked pathways: a long-chain fatty acyl-CoA -> diacylglycerol and triacylglycerol biosynthesis; an acyl-CoA -> diacylglycerol and triacylglycerol biosynthesis
Evidence in the reference record: computational

Summary (from the reference record of this pathway):
Triacyglycerols (TAG) from vegetable oils are a major source of essential fatty acids in human diet, namely polyunsaturated fatty acids (PUFA) linoleate (18:2) and linolenate (18:3). In oilseeds, TAG is synthesized via the Kennedy pathway, where the precursor diacylglycerol (DAG) is de novo synthesized from glycerol-3-phosphate. In addition to the Kennedy pathway, there are several other paths supplying DAG for TAG biosynthesis during seed development in plants [PMID 19329563]. They involve a reverse activity of CDP-choline:1,2-diacylglycerol cholinephosphotransferas, and/or a novel enzyme phosphatidylcholine:diacylglycerol cholinephosphotransferase. Since further desaturation of 18:1 to form 18:2 and 18:3 occurs mainly in phosphatidylcholine (PC), these alternative paths can provide PC-derived DAG species which are enriched in PUFA for TAG synthesis. Further more, an acyl editing (acyl exchange) mechanism also exists that can further enrich PUFA in oilseed TAG [PMID 19329563]. Acyl exchange between acyl-CoA and PC has been detected in a number of plant species including microsomal preparations of developing safflower cotyledons [PMID 6497849] and developing soybean embryos [PMID 19329563]. Further experiments are required to reveal whether a reverse activity of acyl-CoA:lysophosphatidylcholine acyltransferase (LPCAT, 2.3.1.23) or a phospholipase A (3.1.1.4, 3.1.1.32), or both are involved in acyl-CoA and lysophosphatidylcholine generation [PMID 19329563]. In either case, PC-derived acyl-CoAs, which are rich in PUFA, can feed into the Kennedy pathway for TAG synthesis. Lysophosphatidylcholines can be converted back to PC to replenish the PC pool by the forward reaction of 2.3.1.23. In addition, in the forward reaction de novo synthesized acyl-CoAs can be incorporated into PC.

Reaction steps:
1. a phosphatidylcholine + H2O => a 1-lysophosphatidylcholine + a fatty acid + H+ (EC 3.1.1.32; PHOSPHOLIPASE-A1-RXN)
   enzyme: phospholipase A1, encoded by CAJAN_21788.1, CAJAN_20024.1, CAJAN_47666.1, CAJAN_41277.1, CAJAN_41278.1, CAJAN_23598.1, CAJAN_18250.1, CAJAN_19130.1, CAJAN_28387.1, CAJAN_13034.1, CAJAN_27242.1, CAJAN_07230.1, CAJAN_07231.1, CAJAN_27992.1, CAJAN_35807.1, CAJAN_23425.1, CAJAN_23426.1, CAJAN_41186.1, CAJAN_32205.1, CAJAN_00965.1, CAJAN_16922.1, CAJAN_03437.1, CAJAN_03439.1, CAJAN_03442.1, CAJAN_03979.1, CAJAN_04384.1, CAJAN_21023.1, CAJAN_21108.1
2. a phosphatidylcholine + H2O => a 2-lysophosphatidylcholine + a fatty acid + H+ (EC 3.1.1.4; PHOSPHOLIPASE-A2-RXN)
   enzyme: phosphatidylcholine sn-2 acylhydrolase, encoded by CAJAN_26326.1, CAJAN_26328.1, CAJAN_39336.1, CAJAN_43409.1, CAJAN_30080.1, CAJAN_09335.1, CAJAN_09659.1, CAJAN_12776.1, CAJAN_38569.1, CAJAN_34662.1, CAJAN_15360.1, CAJAN_07230.1, CAJAN_07231.1, CAJAN_07540.1, CAJAN_23200.1, CAJAN_03979.1, CAJAN_21108.1
3. a phosphatidylcholine + coenzyme A <=> an acyl-CoA + a 2-lysophosphatidylcholine (EC 2.3.1.23; 2.3.1.23-RXN)
   enzyme: 1-acylglycerophosphocholine O-acyltransferase, encoded by CAJAN_31348.1, CAJAN_10161.1, CAJAN_01770.1
   follows step 1
4. a long-chain fatty acid + coenzyme A + ATP => a long-chain fatty acyl-CoA + diphosphate + AMP (EC 6.2.1.3; RXN-7904)
   enzyme: Very long-chain acyl-CoA synthetase, encoded by CAJAN_11477.1, CAJAN_11946.1, CAJAN_38509.1, CAJAN_13270.1, CAJAN_13696.1, CAJAN_27841.1, CAJAN_27843.1, CAJAN_27989.1, CAJAN_07534.1, CAJAN_28181.1, CAJAN_23999.1, CAJAN_24000.1, CAJAN_48323.1, CAJAN_00347.1, CAJAN_01319.1, CAJAN_02328.1, CAJAN_29841.1
   follows step 2, 1

Genes (61): CAJAN_21788.1, CAJAN_20024.1, CAJAN_47666.1, CAJAN_41277.1, CAJAN_41278.1, CAJAN_23598.1, CAJAN_18250.1, CAJAN_19130.1, CAJAN_28387.1, CAJAN_13034.1, CAJAN_27242.1, CAJAN_07230.1, CAJAN_07231.1, CAJAN_27992.1, CAJAN_35807.1, CAJAN_23425.1, CAJAN_23426.1, CAJAN_41186.1, CAJAN_32205.1, CAJAN_00965.1, CAJAN_16922.1, CAJAN_03437.1, CAJAN_03439.1, CAJAN_03442.1, CAJAN_03979.1, CAJAN_04384.1, CAJAN_21023.1, CAJAN_21108.1, CAJAN_26326.1, CAJAN_26328.1, CAJAN_39336.1, CAJAN_43409.1, CAJAN_30080.1, CAJAN_09335.1, CAJAN_09659.1, CAJAN_12776.1, CAJAN_38569.1, CAJAN_34662.1, CAJAN_15360.1, CAJAN_07540.1, CAJAN_23200.1, CAJAN_31348.1, CAJAN_10161.1, CAJAN_01770.1, CAJAN_11477.1, CAJAN_11946.1, CAJAN_38509.1, CAJAN_13270.1, CAJAN_13696.1, CAJAN_27841.1, CAJAN_27843.1, CAJAN_27989.1, CAJAN_07534.1, CAJAN_28181.1, CAJAN_23999.1, CAJAN_24000.1, CAJAN_48323.1, CAJAN_00347.1, CAJAN_01319.1, CAJAN_02328.1, CAJAN_29841.1
